Phospholipid metabolism in Neorickettsia helminthoeca str. Oregon

Class: Lipid metabolism. Proteins placed by automatic annotation (unreviewed entries).

Member: acyl phosphate:glycerol-3-phosphate acyltransferase (EC 2.3.1.275). Genes: plsY (NHE_0699, X5GX60)
  an acyl phosphate + sn-glycerol 3-phosphate = a 1-acyl-sn-glycero-3-phosphate + phosphate [RHEA:34075]
Member: phosphate acyltransferase (EC 2.3.1.274). Genes: plsX (NHE_0607, X5GWZ5)
  a fatty acyl-[ACP] + phosphate = an acyl phosphate + holo-[ACP] [RHEA:42292]
